Organism: Ziziphus jujuba
Source: PlantRegMap (part 2 of 2)
Method: promoter scan with the factor's binding motif, no further support

Genes with the motif in their promoter, continued:
LOC107432006, LOC107405326, LOC107407258, LOC107435718, LOC107415762, LOC107412614, LOC107418536, LOC107410356, LOC107417456, LOC107407062, LOC107426419, LOC107413039, LOC107412559, LOC107435998, LOC107407257, LOC107407950, LOC107409400, LOC107427569, LOC107414024, LOC107416429, LOC107413527, LOC107422092, LOC107430212, LOC107423747, LOC107421947,
LOC107417465, LOC107415397, LOC107431374, LOC107433989, LOC107408994, LOC107420903, LOC107426871, LOC107416202, LOC107413110, LOC107407278, LOC107432901, LOC107404791, LOC107431823, LOC107421027, LOC107414501, LOC107425656, LOC107427012, LOC107426185, LOC107408536, LOC107408679, LOC107425720, LOC107409170, LOC107407741, LOC107425707, LOC107417308,
LOC107408253, LOC107433624, LOC107411136, LOC107423142, LOC107428182, LOC107408127, LOC107414310, LOC107407917, LOC107427411, LOC107405090, LOC107433108, LOC107422879, LOC107403904, LOC107409808, LOC107418531, LOC107432257, LOC107425271, LOC107417910, LOC107408737, LOC107418194, LOC107415451, LOC107407989, LOC107408037, LOC107409911, LOC107407576,
LOC107406514, LOC107429081, LOC107426770, LOC107428429, LOC107419593, LOC107420273, LOC107423528, LOC107430179, LOC107408668, LOC107414728, LOC107405953, LOC107419030, LOC107423872, LOC107435823, LOC107415698, LOC107403538, LOC107408277, LOC107407938, LOC107405280, LOC107434424, LOC107403749, LOC107429550, LOC107409082, LOC107405229, LOC107428294,
LOC107420740, LOC107407787, LOC107425504, LOC107417550, LOC107435183, LOC107408211, LOC107420908, LOC107434829, LOC107422571, LOC107409213, LOC107407848, LOC107426187, LOC107411333, LOC107413214, LOC107408506, LOC107427026, LOC107404321, LOC107408825, LOC107409095, LOC107405491, LOC107433639, LOC107420952, LOC107427601, LOC107423386, LOC107435940,
LOC107415060, LOC107422741, LOC107432657, LOC107403408, LOC107418051, LOC107423566, LOC107431785, LOC107411078, LOC107413210, LOC107413714, LOC107408296, LOC107421981, LOC107415308, LOC107414774, LOC107422363, LOC107414858, LOC107427374, LOC107412466, LOC107422256, LOC107428555, LOC107433812, LOC107435193, LOC107425569, LOC107419250, LOC107420615,
LOC107429477, LOC107418446, LOC107429111, LOC107426067, LOC107426097, LOC107422586, LOC107412476, LOC107435876, LOC107420271, LOC107423977, LOC107406934, LOC107429304, LOC107411777, LOC107407549, LOC107433178, LOC107410180, LOC107428225, LOC107418187, LOC107418667, LOC107427478, LOC107408971, LOC107403576, LOC107430141, LOC107404074, LOC107433706,
LOC107403868, LOC107425005, LOC107426745, LOC107433343, LOC107408341, LOC107414520, LOC107409387, LOC107426233, LOC107412124, LOC107434875, LOC107424172, LOC107407959, LOC107416080, LOC107421949, LOC107417538, LOC107414588, LOC107413068, LOC107407952, LOC107413727, LOC107414934, LOC107403923, LOC107420384, LOC107405895, LOC107409388, LOC107432757,
LOC107427528, LOC107406617, LOC107432699, LOC107408797, LOC107423707, LOC107433256, LOC107409938, LOC107408826, LOC107410145, LOC107405903, LOC107423435, LOC107432493, LOC107405433, LOC107403451, LOC107408854, LOC107404946, LOC107421273, LOC107424817, LOC107407947, LOC107409421, LOC107429827, LOC107406260, LOC107411623, LOC107424522, LOC107420523,
LOC107411588, LOC107408429, LOC107418294, LOC107408122, LOC107411943, LOC107422633, LOC107417913, LOC107405492, LOC107403668, LOC107432031, LOC107435529, LOC107434031, LOC107432627, LOC107407202, LOC107417103, LOC107428768, LOC107427459, LOC107403520, LOC107417556, LOC107409253, LOC107412181, LOC107433813, LOC107424718, LOC107406752, LOC107412271,
LOC107411495, LOC107411547, LOC107427821, LOC107416794, LOC107412674, LOC107435204, LOC107416166, LOC107420386, LOC107411027, LOC107412287, LOC107423378, LOC107414295, LOC107423710, LOC107431401, LOC107410974, LOC107403486, LOC107412295, LOC107434514, LOC107435886, LOC107433952, LOC107408206, LOC107430385, LOC107409326, LOC107412584, LOC107431685,
LOC107432680, LOC107413604, LOC107408033, LOC107432048, LOC107426382, LOC107417157, LOC107416323, LOC107408499, LOC107414270, LOC107408917, LOC107418576, LOC107433692, LOC107409206, LOC107415483, LOC107418815, LOC107408388, LOC107404967, LOC107426999, LOC107419369, LOC107415379, LOC107408395, LOC107431761, LOC107435628, LOC107428220, LOC107416424,
LOC107405177, LOC107432845, LOC107434378, LOC107409248, LOC107410584, LOC107407562, LOC107405918, LOC107417007, LOC107432262, LOC107407525, LOC107411789, LOC107417840, LOC107421199, LOC107414455, LOC107404658, LOC107408430, LOC107409027, LOC107408753, LOC107430209, LOC107431373, LOC107408209, LOC107435349, LOC107409916, LOC107409742, LOC107430232,
LOC107407261, LOC107407716, LOC107416093, LOC107407727, LOC107418557, LOC107432091, LOC107423767, LOC107410185, LOC107430873, LOC107403812, LOC107414653, LOC107434277, LOC107422504, LOC107416074, LOC107415655, LOC107405596, LOC107412136, LOC107434101, LOC107424237, LOC107424542, LOC107409390, LOC107415216, LOC107405635, LOC107403964, LOC107427165,
LOC107431107, LOC107418407, LOC107426549, LOC107429684, LOC107407880, LOC107430840, LOC107408101, LOC107408613, LOC107418825, LOC107414913, LOC107407260, LOC107408533, LOC107406921, LOC107424828, LOC107431633, LOC107425306, LOC107435112, LOC107432788, LOC107404869, LOC107433884, LOC107407626, LOC107432967, LOC107408125, LOC107405747, LOC107408049,
LOC107403537, LOC107423889, LOC107415944, LOC107411966, LOC107435000, LOC107403475, LOC107426332, LOC107414640, LOC107426771, LOC107404639, LOC107414180, LOC107407907, LOC107409365, LOC107435873, LOC107420230, LOC107416264, LOC107410562, LOC107422874, LOC107405985, LOC107408340, LOC107413001, LOC107435992, LOC107410528, LOC107409311, LOC107408413,
LOC107407971, LOC107434607, LOC107416767, LOC107408835, LOC107416332, LOC107418267, LOC107413839, TRNAI-UAU, LOC107423308, LOC107425945, LOC107405801, LOC107418089, LOC107418430, LOC107422620, LOC107425225, LOC107412972, LOC107409366, LOC107430801, LOC107425161, LOC107431752, LOC107434749, LOC107409127, LOC107413329, LOC107405091, LOC107429383,
LOC107418808, LOC107407828, LOC107424119, LOC107416685, LOC107405412, LOC107413613, LOC107434808, LOC107418122, LOC107417335, TRNAC-GCA, LOC107422216, LOC107434429, LOC107411500, LOC107415815, LOC107414279, LOC107426597, LOC107408073, LOC107419160, LOC107421486, LOC107408830, LOC107428699, TRNAP-AGG, LOC107418453, LOC107428721, LOC107408389,
LOC107416683, LOC107423585, LOC107403808, LOC107429181, LOC107405052, LOC107407857, LOC107425736, LOC107404388, LOC107408228, LOC107408091, LOC107430020, LOC107409533, LOC107412478, LOC107426553, LOC107421201, LOC107435131, LOC107425320, LOC107428114, LOC107427579, LOC107412950, LOC107408383, LOC107423548, LOC107406328, LOC107408626, LOC107404380,
LOC107425046, LOC107404244, LOC107431152, LOC107409219, LOC107415835, LOC107417003, LOC107422632, LOC107435434, LOC107415882, LOC107408308, LOC107432739, LOC107434294, LOC107432954, LOC107430184, LOC107433984, LOC107430477, LOC107431655, LOC107408905, LOC107406253, LOC107428917, LOC107408576, LOC107422736, LOC107418892, LOC107431828, LOC107431738,
LOC107407428, LOC107413983, LOC107433346, LOC107419567, LOC107424101, LOC107409222, LOC107423288, LOC107431121, LOC107433599, LOC107419796, LOC107411098, LOC107414238, LOC107408139, LOC107414165, LOC107421568, LOC107426545, LOC107423875, LOC107414846, LOC107416392, LOC107409460, LOC107434469, LOC107407972, LOC107409268, LOC107412268, LOC107404681,
LOC107426346, LOC107430079, LOC107408538, LOC107411664, LOC107432374, LOC107428528, LOC107419451, LOC107406096, LOC107422311, LOC107408722, LOC107407673, LOC107407533, LOC107408415, LOC107434450, LOC107418310, LOC107407031, LOC107413642, LOC107412566, LOC107407526, LOC107426222, LOC107429825, LOC107424124, LOC107418884, LOC107409128, LOC107410824,
LOC107406958, LOC107415481, LOC107410504, LOC107410156, LOC107418567, LOC107409674, LOC107405809, LOC107411932, LOC107427317, LOC107419953, LOC107428303, LOC107418864, LOC107409986, LOC107405137, LOC107408731, LOC107432865, LOC107407804, LOC107404557, LOC107422035, LOC107409111, LOC107435736, LOC107408470, LOC107413059, LOC107403559, LOC107424509,
LOC107412487, LOC107410686, LOC107408893, LOC107408484, LOC107411381, LOC107414042, LOC107421226, LOC107433658, LOC107425010, LOC107433683, LOC107415371, LOC107424747, LOC107426160, LOC107416046, LOC107407733, LOC107412539, LOC107407849, LOC107428431, LOC107410212, LOC107408551, LOC107412000, LOC107421088, LOC107433756, LOC107408690, LOC107428066,
LOC107417135, LOC107408334, LOC107420873, LOC107403463, LOC107408045, LOC107419411, LOC107407724, LOC107409340, LOC107425657, LOC107409256, LOC107429927, LOC107411575, LOC107424089, LOC107418231, LOC107408927, LOC107408046, LOC107423370, LOC107410895, LOC107432312, LOC107425899, LOC107421830, LOC107412342, LOC107426298, LOC107415120, LOC107432270,
LOC107417713, LOC107409114, LOC107408438, LOC107428112, LOC107409243, LOC107424157, LOC107414752, LOC107414985, LOC107409157, LOC107420517, LOC107425558, LOC107407851, LOC107435601, LOC107419375, LOC107410893, LOC107417949, LOC107414458, LOC107417440, LOC107429425, LOC107407203, LOC107415735, LOC107408026, LOC107431299, LOC107407818, LOC107431586,
LOC107433921, LOC107431637, LOC107426384, LOC107408237, LOC107406327, LOC107403518, LOC107408295, LOC107426289, LOC107408584, LOC107404559, LOC107408406, LOC107425158, LOC107435140, LOC107409160, LOC107414586, LOC107431801, LOC107431911, LOC107420515, LOC107419826, LOC107413236, LOC107403301, LOC107409455, LOC107407473, LOC107408369, LOC107418232,
LOC107408264, LOC107408200, LOC107416653, LOC107432136, LOC107409330, LOC107406280, LOC107409134, LOC107408353, LOC107427021, LOC107408109, LOC107431567, LOC107432867, LOC107408371, LOC107404641, LOC107404352, LOC107414456, LOC107410460, LOC107423454, LOC107434676, LOC107408717, LOC107420559, LOC107403397, LOC107423466, LOC107408266, LOC107426686,
LOC107435309, LOC107410466, LOC107420932, LOC107412704, LOC107407185, LOC107425168, LOC107435525, LOC107412504, LOC107405963, LOC107407346, LOC107428222, LOC107429707, LOC107427043, LOC107412356, LOC107407797, LOC107408745, LOC107406149, LOC107409308, LOC107408184, LOC107418037, LOC107429640, LOC107414258, LOC107435383, LOC107421760, LOC107420168,
LOC107419748, LOC107409463, LOC107428941, LOC107405936, LOC107419191, LOC107429559, LOC107405906, LOC107404123, LOC107403258, LOC107412518, LOC107409664, LOC107408081, LOC107408719, LOC107416137, LOC107424115, LOC107424982, LOC107408060, LOC107423655, LOC107417921, LOC107433816, LOC107423722, LOC107415358, LOC107411855, LOC107430445, LOC107425534,
LOC107407984, LOC107433730, LOC107406232, LOC107418334, LOC107433375, LOC107413736, LOC107411485, LOC107428600, LOC107429566, LOC107420520, LOC107408092, LOC107405570, LOC107407906, LOC107425679, LOC107430446, LOC107418100, LOC107433495, LOC107406706, LOC107407757, LOC107417750, LOC107415651, LOC107409304, LOC107419842, LOC107435320, LOC107427870,
LOC107406131, LOC107431370, LOC107411448, LOC107428679, LOC107425012, LOC107435336, TRNAL-UAG, LOC107416062, LOC107409646, LOC107426441, LOC107423957, LOC107423213, LOC107408260, LOC107434747, LOC107409189, LOC107407953, LOC107413594, LOC107414543, LOC107432595, LOC107422335, LOC107425178, LOC107416325, LOC107404461, LOC107431794, LOC107409714,
LOC107427957, LOC107419962, LOC107415637, LOC107414898, LOC107404552, LOC107421758, LOC107429974, LOC107416602, LOC107408901, LOC107415552, LOC107426833, LOC107435678, LOC107424008, LOC107435114, LOC107426855, LOC107428345, LOC107433390, LOC107407858, LOC107407436, LOC107430361, LOC107407865, LOC107408133, LOC107405813, LOC107410257, LOC107413525,
LOC107407475, LOC107409331, LOC107409336, LOC107422112, LOC107410218, LOC107430668, LOC107403821, LOC107408796, LOC107417530, LOC107421772, LOC107422007, LOC107433779, LOC107415075, LOC107425973, LOC107413261, LOC107409068, LOC107415978, LOC107424171, LOC107406673, LOC107420791, LOC107423224, LOC107432477, LOC107420966, LOC107434483, LOC107407694,
LOC107417992, LOC107434109, LOC107406805, LOC107413816, LOC107407597, LOC107425740, LOC107404183, LOC107405097, LOC107426881, LOC107434970, LOC107411349, LOC107417203, LOC107407827, LOC107427166, LOC107420901, LOC107425958, LOC107409507, LOC107418782, LOC107409116, LOC107409086, LOC107418404, LOC107429369, LOC107410826, LOC107422732, LOC107405525,
LOC107431951, LOC107409458, LOC107426099, LOC107429603, LOC107435089, LOC107408976, LOC107423058, LOC107415604, LOC107421806, LOC107420083, LOC107409583, LOC107428070, LOC107409196, LOC107425517, LOC107427489, LOC107430273, LOC107421200, LOC107408180, LOC107421896, LOC107427394, LOC107408197, LOC107409029, LOC107422356, LOC107405200, LOC107417348,
LOC107423255, LOC107417633, LOC107416796, LOC107431535, LOC107412368, LOC107409383, LOC107415647, LOC107419460, LOC107433378, LOC107409066, LOC107421125, LOC107406146, LOC107417729, LOC107417642, LOC107407357, LOC107419186, TRNAR-CCU, LOC107409678, LOC107418321, LOC107423510, LOC107415079, LOC107409260, LOC107409896, LOC107435759, LOC107426804,
LOC107418317, LOC107426919, LOC107413927, LOC107428320, LOC107430044, LOC107431861, LOC107407120, LOC107415064, LOC107426037, LOC107406685, LOC107403944, LOC107414805, LOC107424571, LOC107411215, LOC107428426, LOC107430819, LOC107412396, LOC107432247, LOC107433613, LOC107414812, LOC107405778, LOC107405716, LOC107407532, LOC107419952, LOC107411792,
LOC107416750, LOC107408900, LOC107415277, LOC107433899, LOC107408039, LOC107419751, LOC107425636, LOC107428583, LOC107423888, LOC107420211, LOC107435063, LOC107411214, LOC107416591, LOC107416736, LOC107409386, LOC107406692, LOC107414998, LOC107408333, LOC107422742, LOC107406034, LOC107423533, LOC107424880, LOC107428569, LOC107404196, LOC107423195,
LOC107428352, LOC107408888, LOC107409087, LOC107415554, LOC107413035, LOC107432500, LOC107411560, LOC107411112, LOC107429819, LOC107429340, LOC107432615, LOC107409501, LOC107410039, LOC107414125, LOC107406441, LOC107424563, LOC107414567, LOC107408274, LOC107423355, TRNAT-GGU, LOC107433316, LOC107416305, LOC107407734, LOC107425920, LOC107409038,
LOC107429692, LOC107419769, LOC107405392, LOC107427401, LOC107404826, LOC107404044, LOC107432060, LOC107408368, LOC107434886, LOC107435077, LOC107425850, LOC107428803, LOC107432141, LOC107434956, LOC107426445, LOC107408601, LOC107425317, LOC107407726, LOC107410975, LOC107430276, LOC107419958, LOC107408047, LOC107406757, LOC107417054, LOC107407494,
LOC107419647, LOC107408754, LOC107418764, LOC107413579, LOC107431714, LOC107433077, LOC107409568, LOC107425029, LOC107429641, LOC107409151, LOC107432245, LOC107407634, LOC107425084, LOC107425118, LOC107427053, LOC107409590, LOC107425584, LOC107418823, LOC107414320, LOC107426935, LOC107409395, LOC107408420, LOC107420957, LOC107412573, LOC107433327,
LOC107422642, LOC107408573, LOC107408487, LOC107412678, LOC107409464, LOC107416149, LOC107430522, LOC107409067, LOC107420191, LOC107407149, LOC107427268, LOC107405357, LOC107430403, LOC107412455, LOC107407816, LOC107408978, LOC107423373, LOC107407457, LOC107420306, LOC107424516, LOC107420893, LOC107416521, LOC107409666, LOC107417179, LOC107408307,
LOC107430016, LOC107424519, LOC107433858, LOC107417272, LOC107410558, LOC107430404, LOC107417207, LOC107416629, LOC107408116, LOC107408391, LOC107408267, LOC107433189, LOC107418260, LOC107409620, LOC107428385, LOC107409607, LOC107409238, LOC107408472, LOC107408363, LOC107427622, LOC107432079, LOC107431965, LOC107408085, LOC107435426, LOC107409290,
LOC107408475, LOC107423162, LOC107409949, LOC107426691, LOC107430613, LOC107408699, LOC107415035, LOC107415810, LOC107407167, LOC107407975, LOC107415211, LOC107409251, LOC107425486, LOC107415056, LOC107403688, LOC107412933, LOC107403570, LOC107409428, LOC107420291, LOC107407587, LOC107410836, LOC107408244, LOC107426590

Regulon: LOC107405772 targets
Product: ethylene-responsive transcription factor CRF4
